Protein homeostasis > ubiquitin-proteasome system > ubiquitin-fold protein deconjugation
Avicennia marina, MapMan bin assignment (PLAZA 5.0)

Identifier: 19.2.3
Parent bin: Protein homeostasis > ubiquitin-proteasome system
Child terms with annotated genes: Protein homeostasis > ubiquitin-proteasome system > ubiquitin-fold protein deconjugation > ubiquitin deconjugation (46); Protein homeostasis > ubiquitin-proteasome system > ubiquitin-fold protein deconjugation > SUMO deconjugation (10); Protein homeostasis > ubiquitin-proteasome system > ubiquitin-fold protein deconjugation > RUB deconjugation (14); Protein homeostasis > ubiquitin-proteasome system > ubiquitin-fold protein deconjugation > UFM deconjugation (1)

Protein homeostasis > ubiquitin-proteasome system > ubiquitin-fold protein deconjugation > ubiquitin deconjugation (46):
- MSTRG.5753
- MSTRG.3031
- MSTRG.14881
- MSTRG.10832
- MSTRG.18679
- MSTRG.2519
- MSTRG.27480
- MSTRG.19332
- MSTRG.16494
- MSTRG.21029
- MSTRG.2570
- MSTRG.410
- MSTRG.12205
- MSTRG.10233
- MSTRG.23374
- MSTRG.21281
- MSTRG.12138
- MSTRG.9019
- MSTRG.2684
- MSTRG.4227
- MSTRG.8137
- MSTRG.21104
- MSTRG.13963
- MSTRG.24869
- MSTRG.16585
- MSTRG.23733
- MSTRG.455
- MSTRG.18768
- MSTRG.21007
- MSTRG.17666
- MSTRG.18797
- MSTRG.10689
- MSTRG.13948
- MSTRG.11801
- MSTRG.12454
- MSTRG.13317
- MSTRG.15715
- MSTRG.5055
- MSTRG.22603
- MSTRG.19340
- MSTRG.17949
- MSTRG.24437
- MSTRG.15695
- MSTRG.5920
- MSTRG.10651
- MSTRG.26280

Protein homeostasis > ubiquitin-proteasome system > ubiquitin-fold protein deconjugation > SUMO deconjugation (10):
MSTRG.7894, MSTRG.24428, MSTRG.18477, MSTRG.16620, MSTRG.3909, MSTRG.20819, MSTRG.597, MSTRG.21422, MSTRG.10098, MSTRG.17551

Protein homeostasis > ubiquitin-proteasome system > ubiquitin-fold protein deconjugation > RUB deconjugation (14):
MSTRG.21281 MSTRG.17130 MSTRG.13941 MSTRG.14533 MSTRG.21151 MSTRG.20801 MSTRG.20693 MSTRG.4874 MSTRG.16544 MSTRG.15559 MSTRG.5246 MSTRG.24294 MSTRG.12138 MSTRG.21332

Protein homeostasis > ubiquitin-proteasome system > ubiquitin-fold protein deconjugation > UFM deconjugation (1):
- MSTRG.4336
